A KEGG organism pathway
Organism: Brachybacterium ginsengisoli (Prokaryotes > Bacteria > Actinomycetota > Brachybacterium)
The steps and any description are KEGG's general ones. This genome's genes are matched to them by orthology.

[Reactions]
* OPC8-CoA => trans-2-Enoyl-OPC8-CoA. OPC8-CoA + FAD <=> trans-2-Enoyl-OPC8-CoA + FADH2 (R07888, EC 1.3.3.6). Catalysed by acyl-CoA oxidase: CFK41_04775.
* OPC6-CoA => trans-2-Enoyl-OPC6-CoA. OPC6-CoA + FAD <=> trans-2-Enoyl-OPC6-CoA + FADH2 (R07892, EC 1.3.3.6). Catalysed by acyl-CoA oxidase: CFK41_04775.
* OPC4-CoA => trans-2-Enoyl-OPC4-CoA. OPC4-CoA + FAD <=> trans-2-Enoyl-OPC4-CoA + FADH2 (R07896, EC 1.3.3.6). Catalysed by acyl-CoA oxidase: CFK41_04775.

This pathway is alpha-Linolenic acid metabolism - Brachybacterium ginsengisoli.
KEGG pathway bgg00592
Class: Metabolism > Lipid metabolism
